One subsystem of EMBL GEMs Nitrolancea hollandica Lb, a genome-scale metabolic model of Nitrolancea hollandica Lb: 10 reactions and 11 genes.
The model file names no subsystems; reactions are grouped by the subsystem or pathway that their identifiers have in BiGG, VMH, KEGG or MetaCyc, so a group may be only a fragment of its pathway.

1. Alanyl aminopeptidase (cys-gly), EC 3.4.13.18
   Cys-Gly + H2O → L-Cysteine + Glycine  (cytosol)
   Genes: WP_008475602.1 or WP_008481899.1

2. Cysteine Desulfhydrase, EC 4.4.1.8
   L-Cysteine + H2O → Hydrogen sulfide + Ammonium + Pyruvate  (cytosol)
   Genes: WP_008474410.1

3. Cysteine synthase, EC 2.5.1.65
   O-Acetyl-L-serine + Hydrogen sulfide → Acetate + L-Cysteine + H+  (cytosol)
   Genes: WP_008481440.1 or WP_008481955.1

4. Cysteine desulfurase
   L-Cysteine → L-Alanine + Sulfur  (cytosol)
   Genes: WP_008475602.1

5. Cysteine transaminase, EC 2.6.1.3
   2-Oxoglutarate + L-Cysteine ⇌ L-Glutamate + Mercaptopyruvate  (cytosol)

6. Sulfate adenyltransferase, EC 2.7.7.4
   ATP + GTP + H2O + Sulfate → Adenosine 5'-phosphosulfate + GDP + Phosphate + Diphosphate  (cytosol)
   Genes: WP_040669249.1

7. Adenylyl-sulfate kinase, EC 2.7.1.25
   Adenosine 5'-phosphosulfate + ATP → ADP + H+ + 3'-Phosphoadenylyl sulfate  (cytosol)
   Genes: WP_008477964.1 or WP_008478399.1

8. Phosphoadenylyl-sulfate reductase (thioredoxin), EC 1.8.4.8
   3'-Phosphoadenylyl sulfate + Reduced thioredoxin → 2 H+ + Adenosine 3',5'-bisphosphate + Sulfite + Oxidized thioredoxin  (cytosol)
   Genes: WP_008475010.1 or WP_008478108.1

9. 3',5'-bisphosphate nucleotidase, EC 3.1.3.7
   H2O + Adenosine 3',5'-bisphosphate → AMP + Phosphate  (cytosol)

10. Serine O-acetyltransferase, EC 2.3.1.30
   Acetyl-CoA + L-Serine ⇌ O-Acetyl-L-serine + CoA  (cytosol)
   Genes: WP_008478703.1

Genes: WP_008477964.1, WP_008478399.1, WP_008475602.1, WP_008481899.1, WP_008474410.1, WP_008481440.1, WP_008481955.1, WP_008475010.1, WP_008478108.1, WP_040669249.1, WP_008478703.1

Subsystem: Cysteine Metabolism